# RNA processing > RNA modification > tRNA methylation > TRM8-TRM82 tRNA guanosine-methyltransferase complex

Organism: Spirodela polyrhiza
Source: MapMan bin assignment (PLAZA 5.0)

RNA processing > RNA modification > tRNA methylation > TRM8-TRM82 tRNA guanosine-methyltransferase complex > component TRM8 (1):
- Spipo10G0044500

RNA processing > RNA modification > tRNA methylation > TRM8-TRM82 tRNA guanosine-methyltransferase complex > component TRM82 (1):
- Spipo2G0015000

Identifier: 16.5.7.3
Parent bin: RNA processing > RNA modification > tRNA methylation
Child terms with annotated genes: RNA processing > RNA modification > tRNA methylation > TRM8-TRM82 tRNA guanosine-methyltransferase complex > component TRM8 (1); RNA processing > RNA modification > tRNA methylation > TRM8-TRM82 tRNA guanosine-methyltransferase complex > component TRM82 (1)
